Organism: Kingella oralis ATCC 51147
Category: Metabolite Pathway / Metabolic
Propagated by homology from SMP0001033

## Summary
Fatty acid oxidation is also known as beta-oxidation. Fatty acids are an important energy source because they are anhydrous and can be reduced. Fatty acids are good sources of energy as they yield more energy than carbohydrates. The fatty acid oxidation pathway degrades fatty acids into acetyl-CoA under anaerobic and aerobic conditions. Enzymes of this pathway can process short and long chain fatty acids. The first step in the pathway is the conversion of acyl-CoA to enoyl-CoA. The pathway continues in a cycle, each turn removing two carbon atoms from the input acyl-CoA to produce acetyl-CoA. Each turn also produces NADH.

## Reactions among these elements
1. Butyryl-CoA + an oxidized electron-transfer flavoprotein  + Hydrogen Ion => Crotonoyl-CoA + Reduced electron-transfer flavoprotein

## Proteins
Long-chain-fatty-acid--CoA ligase

## Genes in the diagram
GCWU000324_01026, GCWU000324_01194, GCWU000324_02550, GCWU000324_02587

## Compounds and other labels in the diagram
3-Hydroxybutyryl-CoA; Acetoacetyl-CoA; Acetyl-CoA; Adenosine monophosphate; Adenosine triphosphate; an oxidized electron-transfer flavoprotein ; Butyric acid; Butyryl-CoA; Coenzyme A; Crotonoyl-CoA; Hydrogen Ion; NAD; NADH; Protein; Reduced electron-transfer flavoprotein; Water

Pathway: Fatty Acid Oxidation (Butanoate) (SMP0373039)